Clusters of the STRING functional association network
Organism: Xanthomonas vasicola

Large ribosomal subunit, and rRNA-binding: rplF, rplE, rplX, rplN, rpmC, rpsC, rplV, rplB, rplW
AMP-binding enzyme, and Steroid metabolic process: KGR61058.1, KGR60486.1, KGR57948.1, KGR56578.1, KGR56014.1
Mixed, incl. Chloroalkane and chloroalkene degradation, and adenosylmethionine-8-amino-7-oxononanoate transaminase activity: KGR62510.1, KGR62494.1, acs, KGR60973.1, KGR60030.1, KGR60031.1, KGR60032.1, KGR60033.1, KGR60034.1, KGR56923.1, KGR56542.1
Mixed, incl. Chloroalkane and chloroalkene degradation, and CoA-ligase activity: KGR62510.1, KGR62494.1, acs, KGR60973.1, KGR56923.1, KGR56542.1
Ammonia ligase activity, and Polyamine catabolic process: KGR60030.1, KGR60031.1, KGR60032.1, KGR60033.1, KGR60034.1
Mixed, incl. Pentose phosphate pathway, and Carbohydrate transmembrane transport: rpiA, KGR62448.1, fbp, glmS, glmU, tkt, KGR61954.1, KGR61944.1, KGR61947.1, KGR61849.1, KGR61608.1, pfp, KGR61583.1, gpmA, raiA, KGR61354.1, hprK, rapZ, KGR61388.1, KGR61357.1, ptsP, KGR61310.1, tpiA, gnd, KGR60883.1, KGR60884.1, KGR60885.1, KGR60886.1, nagA, ppc, rbsK, KGR60633.1, KGR60531.1, KGR60211.1, pyk, pgk, gap, KGR59877.1, zwf, glk, pgl, edd, KGR59758.1, zwf-2, eno, KGR58950.1, ptsP-2, pfkB, KGR58953.1, KGR58676.1, KGR58677.1, fucP-2, KGR58679.1, KGR58680.1, KGR57949.1, glmM, prs, tal, pgi
Mixed, incl. Pentose phosphate pathway, and Phosphotransferase system (PTS): rpiA, KGR62448.1, fbp, tkt, KGR61954.1, KGR61944.1, KGR61947.1, KGR61849.1, KGR61608.1, pfp, KGR61583.1, gpmA, raiA, KGR61354.1, hprK, rapZ, KGR61388.1, KGR61357.1, ptsP, KGR61310.1, tpiA, gnd, ppc, rbsK, KGR60633.1, KGR60531.1, KGR60211.1, pyk, pgk, gap, KGR59877.1, zwf, glk, pgl, edd, KGR59758.1, zwf-2, eno, KGR58950.1, ptsP-2, pfkB, KGR58953.1, KGR57949.1, prs, tal, pgi
Pentose phosphate pathway, and Glycolytic process: rpiA, KGR62448.1, fbp, tkt, KGR61944.1, KGR61849.1, KGR61608.1, pfp, gpmA, KGR61310.1, tpiA, gnd, ppc, rbsK, KGR60633.1, KGR60531.1, KGR60211.1, pyk, pgk, gap, KGR59877.1, zwf, glk, pgl, edd, KGR59758.1, zwf-2, eno, prs, tal, pgi
Glycolytic process, and Pentose-phosphate shunt: KGR62448.1, fbp, tkt, pfp, gpmA, KGR61310.1, tpiA, ppc, KGR60633.1, KGR60211.1, pyk, pgk, gap, KGR59877.1, zwf, glk, pgl, edd, KGR59758.1, zwf-2, eno, tal, pgi
Glycolysis, and Transketolase or transaldolase activity: fbp, tkt, pfp, gpmA, tpiA, KGR60211.1, pyk, pgk, gap, eno, tal, pgi
Glycolysis: tpiA, pyk, pgk, gap, eno
Pentose phosphate pathway: fbp, tkt, pfp, KGR60211.1, tal, pgi
Glucose 6-phosphate metabolic process: KGR61310.1, KGR60633.1, KGR59877.1, zwf, glk, pgl, zwf-2
Mixed, incl. Pentose catabolic process, and Diphosphotransferase activity: rpiA, KGR61944.1, KGR61849.1, rbsK, KGR60531.1, prs
Phosphotransferase system (PTS), and Periplasmic binding protein-like domain: KGR61954.1, KGR61947.1, KGR61583.1, raiA, KGR61354.1, hprK, rapZ, KGR61388.1, KGR61357.1, ptsP, KGR58950.1, ptsP-2, pfkB, KGR58953.1, KGR57949.1
Phosphotransferase system (PTS), and Periplasmic binding protein-like domain: KGR61954.1, KGR58950.1, ptsP-2, pfkB, KGR58953.1
Import across plasma membrane, and Protein serine/threonine/tyrosine kinase activity: raiA, KGR61354.1, hprK, rapZ, KGR61388.1, KGR61357.1, ptsP
Amino sugar and nucleotide sugar metabolism, and Glucose transmembrane transport: glmS, glmU, KGR60883.1, KGR60884.1, KGR60885.1, KGR60886.1, nagA, KGR58676.1, KGR58677.1, fucP-2, KGR58679.1, KGR58680.1, glmM
SIS domain, and Cell morphogenesis: glmS, glmU, KGR60886.1, nagA, glmM
Mixed, incl. Fucose transmembrane transport, and pfkB family carbohydrate kinase: KGR58676.1, KGR58677.1, fucP-2, KGR58679.1, KGR58680.1
Mixed, incl. Queuosine metabolic process, and Ami_3: KGR61753.1, greB, KGR60954.1, queH, KGR60822.1, KGR60824.1, queC, queE, KGR60568.1, KGR60569.1, queG, nnrE, tsaE, KGR60009.1, KGR60011.1, KGR60012.1, queF, tgt, queA, rnhB, KGR56515.1, KGR56516.1
Queuosine metabolic process, and RNA-DNA hybrid ribonuclease activity: queH, KGR60822.1, KGR60824.1, queC, queE, KGR60568.1, KGR60569.1, queF, tgt, queA, rnhB
Queuosine biosynthesis: queC, queE, queF, tgt, queA
Mixed, incl. Large ribosomal subunit, and Methylation: rplM, rplO, rpmD, rpsE, rplR, rplC
Mixed, incl. Ami_3, and AMIN domain: KGR61753.1, greB, KGR60954.1, queG, nnrE, tsaE, KGR60009.1, KGR60011.1, KGR60012.1, KGR56515.1, KGR56516.1
Mixed, incl. Ami_3, and NADHX epimerase activity: queG, nnrE, tsaE, KGR60009.1, KGR60011.1, KGR60012.1
Mostly uncharacterized, incl. AAA domain, and FAD-NAD(P)-binding: KGR61653.1, KGR61647.1, truA, KGR61484.1, KGR61485.1, KGR61486.1, KGR60042.1, KGR60043.1, KGR60044.1, KGR60045.1, ybeY, KGR60047.1, KGR60048.1, KGR58607.1
Mixed, incl. AAA domain, and GTP metabolic process: KGR60042.1, KGR60043.1, KGR60044.1, KGR60045.1, ybeY, KGR60047.1, KGR60048.1
Mixed, incl. FAD-NAD(P)-binding, and tRNA pseudouridine synthesis: KGR61653.1, KGR61647.1, truA, KGR61484.1, KGR61485.1, KGR61486.1, KGR58607.1
Mixed, incl. Bacterial protein of unknown function (DUF839), and SpoU rRNA Methylase family: KGR61791.1, trmL, KGR61309.1, KGR60914.1, KGR60956.1, KGR60915.1, KGR60916.1, rlmH, nusB, prmA, KGR59961.1, trmJ, KGR59963.1, KGR59964.1
tRNA methylation, and rRNA processing: KGR61791.1, trmL, KGR61309.1, rlmH, prmA
Transcription antitermination, and SpoU rRNA Methylase family: nusB, KGR59961.1, trmJ, KGR59963.1, KGR59964.1
Mixed, incl. Iron-sulfur cluster assembly, and 2 iron, 2 sulfur cluster binding: KGR62679.1, KGR62586.1, KGR62587.1, grxD, KGR62589.1, KGR62538.1, KGR62540.1, KGR62541.1, KGR62542.1, KGR62403.1, KGR62030.1, KGR61872.1, KGR61873.1, KGR61836.1, KGR61866.1, grxD-2, KGR61452.1, sufB, sufC, sufD, KGR61455.1, KGR61456.1, KGR61457.1, KGR61344.1, KGR61346.1, soxR, KGR61377.1, KGR61280.1, KGR61294.1, KGR61295.1, nfuA, apbC, KGR60762.1, erpA, KGR60492.1, KGR60493.1, KGR60494.1, KGR60290.1, KGR60172.1, KGR60173.1, KGR60127.1, miaB, KGR60050.1, KGR60051.1, KGR59978.1, KGR59943.1, KGR59427.1, KGR59428.1, fabR, KGR59101.1, KGR59102.1, KGR58878.1, KGR58810.1, KGR58729.1, sufT
Mixed, incl. Iron-sulfur cluster assembly, and Cysteine desulfurase activity: KGR62586.1, KGR62587.1, grxD, KGR62589.1, KGR61836.1, grxD-2, KGR61452.1, sufB, sufC, sufD, KGR61455.1, KGR61456.1, KGR61457.1, KGR61344.1, KGR61346.1, KGR61280.1, nfuA, apbC, erpA, KGR60492.1, KGR60493.1, KGR60494.1, miaB, KGR59978.1, KGR59943.1, KGR58810.1, KGR58729.1, sufT
Mixed, incl. Iron-sulfur cluster assembly, and Cysteine desulfurase activity: KGR61836.1, grxD-2, KGR61452.1, sufB, sufC, sufD, KGR61455.1, KGR61456.1, KGR61457.1, KGR61280.1, nfuA, apbC, erpA, KGR60492.1, KGR60493.1, KGR60494.1, miaB, KGR59978.1, KGR59943.1, KGR58810.1, KGR58729.1, sufT
Iron-sulfur cluster assembly, and Cysteine desulfurase activity: KGR61836.1, grxD-2, KGR61452.1, sufB, sufC, sufD, KGR61455.1, KGR61280.1, nfuA, apbC, miaB, KGR59978.1, KGR59943.1, KGR58729.1, sufT
Iron-sulfur cluster assembly complex, and Cysteine desulfurase activity: sufB, sufC, sufD, KGR61455.1, KGR59978.1
Small ribosomal subunit, and Ribosome: rpsO, rpsI, rpsP, rpsB, rpsD, rpsK, rpsM, rpsN, rpsQ, rplP, rpsS, rpsJ, rpsG, rpsL
Small ribosomal subunit, and Ribosome: rpsO, rpsI, rpsP, rpsB, rpsK, rpsJ, rpsL
Mixed, incl. BolA-like protein, and Metallochaperone activity: grxD-2, KGR61280.1, nfuA, apbC, miaB, KGR59943.1
